MapMan bin: Amino acid metabolism > biosynthesis > glutamate family > glutamate-derived amino acids > ornithine > N2-acetylornithine:glutamate acetyltransferase
Species: Lonicera japonica
Database: MapMan bin assignment (PLAZA 5.0)
Identifier: 4.1.1.1.1.5
Parent bin: Amino acid metabolism > biosynthesis > glutamate family > glutamate-derived amino acids > ornithine

Genes assigned to this bin (1):
- Lj2C99G10
